# Protein modification > methylation

Organism: Triticum aestivum
Source: MapMan bin assignment (PLAZA 5.0)

Protein modification > methylation > glutamate O-carboxy-methyltransferase (3):
LOC123161174, LOC123147372, LOC123167786

Protein modification > methylation > type-I arginine N-methyltransferase (PRMT10) (3):
LOC123088001 LOC123151859 LOC123168447

Protein modification > methylation > type-II arginine N-methyltransferase (PRMT7) (3):
LOC123150848, LOC123088560, LOC123166842

Protein modification > methylation > protein-S-isoprenylcysteine O-carboxy-methyltransferase (3):
LOC123190282, LOC123046537, LOC123054395

Identifier: 18.10
Parent bin: Protein modification
Child terms with annotated genes: Protein modification > methylation > glutamate O-carboxy-methyltransferase (3); Protein modification > methylation > type-I arginine N-methyltransferase (PRMT10) (3); Protein modification > methylation > type-II arginine N-methyltransferase (PRMT7) (3); Protein modification > methylation > protein-S-isoprenylcysteine O-carboxy-methyltransferase (3)
